Pyruvate fermentation in Lacticaseibacillus brantae DSM 23927

Class: Fermentation. Proteins placed by automatic annotation (unreviewed entries).

Sub-pathway: formate from pyruvate
Step 1 of 1: formate C-acetyltransferase (EC 2.3.1.54). Genes: FC34_GL000341 (A0A0R2AZA9)
  formate + acetyl-CoA = pyruvate + CoA [RHEA:11844]
